Glycogen biosynthesis in Rhodovulum bhavnagarense

Class: Glycan biosynthesis. Proteins placed by automatic annotation (unreviewed entries).

Member: glucose-1-phosphate adenylyltransferase (EC 2.7.7.27). Genes: glgC (EV663_11060, A0A4R2RDU1)
  alpha-D-glucose 1-phosphate + ATP + H(+) = ADP-alpha-D-glucose + diphosphate [RHEA:12120]
Member: starch synthase (EC 2.4.1.21). Genes: glgA (EV663_11061, A0A4R2RAQ9)
  [(1->4)-alpha-D-glucosyl](n) + ADP-alpha-D-glucose = [(1->4)-alpha-D-glucosyl](n+1) + ADP + H(+) [RHEA:18189]
Other members. Genes: glgB (EV663_11059, A0A4R2RDH6)
